One subsystem of EMBL GEMs Spirochaeta thermophila DSM 6578, a genome-scale metabolic model of Spirochaeta thermophila DSM 6578: 17 reactions and 10 genes.
The model file names no subsystems; reactions are grouped by the subsystem or pathway that their identifiers have in BiGG, VMH, KEGG or MetaCyc, so a group may be only a fragment of its pathway.

- Acetyl-CoA + ATP + Bicarbonate => ADP + H+ + Malonyl-CoA + Phosphate in the cytosol. Acetyl-CoA carboxylase (EC 6.4.1.2), encoded by (WP_014624918.1 and WP_014624919.1 and WP_014624920.1 and WP_014624921.1) or (WP_014624918.1 and WP_014624919.1 and WP_014624920.1 and WP_014624921.1 and WP_014625624.1).
- Acyl carrier protein + Malonyl-CoA <=> CoA + Malonyl-[acyl-carrier protein] in the cytosol. Malonyl-CoA-ACP transacylase (EC 2.3.1.86), encoded by WP_014625763.1.
- Acetyl-ACP + H+ + Malonyl-[acyl-carrier protein] => Acyl carrier protein + Acetoacetyl-ACP + CO2 in the cytosol. Beta-ketoacyl-ACP synthase (EC 2.3.1.86), encoded by WP_014623764.1 or WP_014625761.1.
- Acyl carrier protein + Acetyl-CoA <=> Acetyl-ACP + CoA in the cytosol. Acetyl-CoA ACP transacylase (EC 2.3.1.86), encoded by WP_014623764.1 or WP_014625761.1 or (WP_013313852.1 and WP_014623764.1).
- Acetyl-CoA + H+ + Malonyl-[acyl-carrier protein] => Acetoacetyl-ACP + CO2 + CoA in the cytosol. Beta-ketoacyl-ACP synthase (2) (EC 2.3.1.180), encoded by WP_014623764.1 or WP_014625761.1.
- H+ + Malonyl-[acyl-carrier protein] => Acetyl-ACP + CO2 in the cytosol. Malonyl-ACP decarboxylase (EC 4.1.1.87), encoded by WP_014623764.1 or WP_014625761.1.
- Tetradecenoyl-CoA (n-C14:1CoA) <=> Trans-Tetradec-2-enoyl-CoA in the cytosol. 3-cis-2-trans-enoyl-CoA isomerase (EC 5.3.3.8), encoded by WP_014623794.1.
- Hexadecenoyl-CoA (n-C16:1CoA) <=> Trans-Hexadec-2-enoyl-CoA in the cytosol. 3-cis-2-trans-enoyl-CoA isomerase (EC 5.3.3.8), encoded by WP_014623794.1.
- Octadecenoyl-CoA (n-C18:1CoA) <=> Trans-Octadec-2-enoyl-CoA in the cytosol. 3-cis-2-trans-enoyl-CoA isomerase (EC 5.3.3.8), encoded by WP_014623794.1.
- Acetoacetyl-CoA + H+ + NADH <=> (S)-3-Hydroxybutanoyl-CoA + NAD+ in the cytosol. 3-hydroxyacyl-CoA dehydrogenase (acetoacetyl-CoA) (EC 1.1.1.35), no gene assigned.
- (S)-3-Hydroxybutanoyl-CoA + NAD+ => Acetoacetyl-CoA + H+ + NADH in the cytosol. 3-hydroxyacyl-CoA dehydrogenase (acetoacetyl-CoA) (EC 1.1.1.35), encoded by WP_014623794.1.
- 3-Oxohexanoyl-CoA + H+ + NADH <=> (S)-3-Hydroxyhexanoyl-CoA + NAD+ in the cytosol. 3-hydroxyacyl-CoA dehydrogenase (3-oxohexanoyl-CoA) (EC 1.1.1.35), no gene assigned.
- (S)-3-Hydroxyhexanoyl-CoA + NAD+ => 3-Oxohexanoyl-CoA + H+ + NADH in the cytosol. 3-hydroxyacyl-CoA dehydrogenase (3-oxohexanoyl-CoA) (EC 1.1.1.35), encoded by WP_014623794.1.
- 3-Oxodecanoyl-CoA + H+ + NADH <=> (S)-3-Hydroxydecanoyl-CoA + NAD+ in the cytosol. 3-hydroxyacyl-CoA dehydrogenase (3-oxodecanoyl-CoA) (EC 1.1.1.35), no gene assigned.
- (S)-3-Hydroxydecanoyl-CoA + NAD+ => 3-Oxodecanoyl-CoA + H+ + NADH in the cytosol. 3-hydroxyacyl-CoA dehydrogenase (3-oxodecanoyl-CoA) (EC 1.1.1.35), encoded by WP_014623794.1.
- 3-Oxododecanoyl-CoA + H+ + NADH <=> (S)-3-Hydroxydodecanoyl-CoA + NAD+ in the cytosol. 3-hydroxyacyl-CoA dehydrogenase (3-oxododecanoyl-CoA) (EC 1.1.1.35), no gene assigned.
- (S)-3-Hydroxydodecanoyl-CoA + NAD+ => 3-Oxododecanoyl-CoA + H+ + NADH in the cytosol. 3-hydroxyacyl-CoA dehydrogenase (3-oxododecanoyl-CoA) (EC 1.1.1.35), encoded by WP_014623794.1.

Subsystem: Membrane Lipid Metabolism